7,8-dihydroneopterin triphosphate biosynthesis in Terriglobus saanensis SP1PR4

Class: Cofactor biosynthesis. Proteins placed by automatic annotation (unreviewed entries).

Sub-pathway: 7,8-dihydroneopterin triphosphate from GTP
Step 1 of 1: GTP cyclohydrolase I (EC 3.5.4.16). Genes: folE (AciPR4_1066, E8UX10)
  GTP + H2O = 7,8-dihydroneopterin 3'-triphosphate + formate + H(+) [RHEA:17473]
